# Protein biosynthesis > ribosome biogenesis > large ribosomal subunit (LSU) > LSU proteome > component uL1

Organism: Spirodela polyrhiza
Source: MapMan bin assignment (MapMan store resource 545)

Genes assigned to this bin (2):
- spipo24g0016700
- spipo3g0095900

Identifier: 17.1.2.1.1
Parent bin: Protein biosynthesis > ribosome biogenesis > large ribosomal subunit (LSU) > LSU proteome
